Organism: Solanum tuberosum
Source: MapMan bin assignment (PLAZA 5.0)

Genes assigned to this bin (1):
- LOC102604185 (DNA repair protein XRCC3 homolog)

MapMan bin: Cell cycle organisation > mitosis and meiosis > meiotic recombination > DNA strand exchange > RAD51c-XRCC3 accessory DSB repair heterodimer > component XRCC3
Identifier: 13.3.5.4.3.2
Parent bin: Cell cycle organisation > mitosis and meiosis > meiotic recombination > DNA strand exchange > RAD51c-XRCC3 accessory DSB repair heterodimer
